L-phenylalanine biosynthesis in Altericroceibacterium endophyticum

Class: Amino-acid biosynthesis. Proteins placed by automatic annotation (unreviewed entries).

Sub-pathway: phenylpyruvate from prephenate
Step 1 of 1: prephenate dehydratase (EC 4.2.1.51). Genes: GRI91_04770 (A0A6I4T2E5)
  prephenate + H(+) = 3-phenylpyruvate + CO2 + H2O [RHEA:21648]
